Organism: Fictibacillus macauensis ZFHKF-1. Proteins placed by automatic annotation (unreviewed entries).

Member: glucose-6-phosphate isomerase (EC 5.3.1.9). Genes: pgi (A374_10243, I8UFL9)
  alpha-D-glucose 6-phosphate = beta-D-fructose 6-phosphate [RHEA:11816]
Member: triose-phosphate isomerase (EC 5.3.1.1). Genes: tpiA (A374_02279, I8UJQ1)
  D-glyceraldehyde 3-phosphate = dihydroxyacetone phosphate [RHEA:18585]
Member: phosphoenolpyruvate carboxykinase (ATP) (EC 4.1.1.49). Genes: pckA (A374_09873, I8J1D2)
  oxaloacetate + ATP = phosphoenolpyruvate + ADP + CO2 [RHEA:18617]
Member: L-serine ammonia-lyase (EC 4.3.1.17). Genes: A374_12130 (I8IZY5)
  L-serine = pyruvate + NH4(+) [RHEA:19169]

Pathway: gluconeogenesis (carbohydrate biosynthesis) in Fictibacillus macauensis ZFHKF-1.
